MapMan bin: Nutrient uptake > sulfur assimilation > sulfate assimilation > Fd-dependent sulfite reductase (SIR)
Species: Spirodela polyrhiza
Database: MapMan bin assignment (MapMan store resource 545)
Identifier: 25.2.1.4
Parent bin: Nutrient uptake > sulfur assimilation > sulfate assimilation

Genes assigned to this bin (2):
- spipo2g0070600
- spipo3g0097500
